MapMan bin: Cytoskeleton organisation > microtubular network > Kinesin microtubule-based motor protein activities > motor protein (Kinesin-6)
Species: Triticum dicoccoides
Database: MapMan bin assignment (PLAZA 5.0)
Identifier: 20.1.3.5
Parent bin: Cytoskeleton organisation > microtubular network > Kinesin microtubule-based motor protein activities

Genes assigned to this bin (3):
- LOC119319165 (kinesin-like protein KIN-6)
- LOC119276554 (kinesin-like protein KIN-6)
- TRIDC5BG057150
